# RNA processing > pre-mRNA splicing > spliceosome-associated non-snRNP MOS4-associated complex (MAC) > associated components > component MAC7

Organism: Avicennia marina
Source: MapMan bin assignment (PLAZA 5.0)

Genes assigned to this bin (1):
- MSTRG.28042

Identifier: 16.2.5.2.3
Parent bin: RNA processing > pre-mRNA splicing > spliceosome-associated non-snRNP MOS4-associated complex (MAC) > associated components
